Methionine Metabolism in Rouxiella chamberiensis 130333
Subsystem of EMBL GEMs Rouxiella chamberiensis 130333, a genome-scale metabolic model of Rouxiella chamberiensis 130333. It holds 13 reactions and 16 genes.
The model file names no subsystems; reactions are grouped by the subsystem or pathway that their identifiers have in BiGG, VMH, KEGG or MetaCyc, so a group may be only a fragment of its pathway.

- S-Adenosyl-L-homocysteine + H2O <-> Adenosine + L-Homocysteine in the cytosol. Adenosylhomocysteinase (EC 3.3.1.1), encoded by WP_082051061.1.
- 5-Methyltetrahydrofolate + L-Homocysteine -> H+ + L-Methionine + 5,6,7,8-Tetrahydrofolate in the cytosol. Methionine synthase (EC 2.1.1.13), encoded by WP_045046022.1 or WP_045048244.1.
- ATP + H2O + L-Methionine -> S-Adenosyl-L-methionine + Phosphate + Diphosphate in the cytosol. Methionine adenosyltransferase (EC 2.5.1.6), encoded by WP_045049202.1.
- H2O + L-Methionine -> 2-Oxobutanoate + Ammonium + Methanethiol in the cytosol. Methionine g lyase (EC 4.4.1.11), encoded by WP_045048816.1.
- 5-Methyltetrahydrofolate + L-Homocysteine -> L-Methionine + 5,6,7,8-Tetrahydrofolate in the cytosol. METS (EC 2.1.1.13), encoded by WP_045048244.1.
- S-Adenosyl-L-homocysteine + H2O -> Adenine + S-Ribosyl-L-homocysteine in the cytosol. S-adenosylhomocysteine nucleosidase (EC 3.2.2.9), encoded by WP_045048545.1.
- S-Ribosyl-L-homocysteine -> 4,5-dihydroxy-2,3-pentanedione + L-Homocysteine in the cytosol. S-ribosylhomocysteine cleavage enzyme (EC 4.4.1.21), encoded by WP_045048580.1.
- 4,5-dihydroxy-2,3-pentanedione -> H2O + 4-hydroxy-5-methyl-3(2H)-furanone in the cytosol. 4,5-dihydroxy-2,3-pentanedione cyclization (spontaneous), spontaneous (no gene).
- L-Homoserine + Succinyl-CoA -> Coenzyme A + O-Succinyl-L-homoserine in the cytosol. Homoserine O-succinyltransferase (EC 2.3.1.46), encoded by WP_045048243.1.
- L-Cysteine + O-Succinyl-L-homoserine -> L-Cystathionine + H+ + Succinate in the cytosol. O-succinylhomoserine lyase (L-cysteine) (EC 2.5.1.48), encoded by WP_045049624.1.
- L-Cystathionine + H2O -> L-Homocysteine + Ammonium + Pyruvate in the cytosol. Cystathionine b-lyase (EC 4.4.1.8), encoded by WP_045047859.1 or WP_045049140.1.
- L-Methionine Sulfoxide + Reduced thioredoxin -> H2O + L-Methionine + Oxidized thioredoxin in the cytosol. L-methionine-S-oxide reductase (EC 1.8.4.14), encoded by WP_045047677.1 or (WP_045045924.1 and WP_045048996.1) or (WP_045048996.1 and WP_045049797.1).
- L-methionine-R-sulfoxide + Reduced thioredoxin -> H2O + L-Methionine + Oxidized thioredoxin in the cytosol. L-methionine-R-sulfoxide reductase (EC 1.8.4.14), encoded by (WP_045045924.1 and WP_045048108.1) or (WP_045048108.1 and WP_045049797.1).

Genes: WP_082051061.1, WP_045048545.1, WP_045047859.1, WP_045049140.1, WP_045048243.1, WP_045049202.1, WP_045048816.1, WP_045046022.1, WP_045048244.1, WP_045047677.1, WP_045045924.1, WP_045048996.1, WP_045049797.1, WP_045048108.1, WP_045048580.1, WP_045049624.1